A KEGG organism pathway
Organism: Carnobacterium divergens (Prokaryotes > Bacteria > Bacilli > Carnobacterium)
Projected from a reference pathway through KEGG orthologs, so not all of it need apply to this organism.

Reactions
* 2-Oxo-3-hydroxy-4-phosphobutanoate <=> O-Phospho-4-hydroxy-L-threonine. O-Phospho-4-hydroxy-L-threonine + 2-Oxoglutarate <=> 2-Oxo-3-hydroxy-4-phosphobutanoate + L-Glutamate (R05085, EC 2.6.1.52). Catalysed by phosphoserine aminotransferase: BFC22_03880.
* D-Ribose 5-phosphate + D-Glyceraldehyde 3-phosphate + L-Glutamine => Pyridoxal phosphate. D-Ribose 5-phosphate + D-Glyceraldehyde 3-phosphate + L-Glutamine <=> Pyridoxal phosphate + L-Glutamate + 3 H2O + Orthophosphate (R10089, EC 4.3.3.6). Catalysed by pyridoxal 5'-phosphate synthase pdxS subunit: BFC22_11345; pyridoxal 5'-phosphate synthase pdxT subunit: BFC22_11350.
* O-Phospho-4-hydroxy-L-threonine => 4-Hydroxy-L-threonine. O-Phospho-4-hydroxy-L-threonine + H2O <=> 4-Hydroxy-L-threonine + Orthophosphate (R05086, EC 4.2.3.1). Catalysed by threonine synthase: BFC22_06085.
* Pyridoxal => Pyridoxal phosphate. ATP + Pyridoxal <=> ADP + Pyridoxal phosphate (R00174, EC 2.7.1.35). Catalysed by pyridoxine kinase: BFC22_00395, BFC22_12020.
* Pyridoxine => Pyridoxine phosphate. ATP + Pyridoxine <=> ADP + Pyridoxine phosphate (R01909, EC 2.7.1.35). Catalysed by pyridoxine kinase: BFC22_00395, BFC22_12020.
* Pyridoxamine => Pyridoxamine phosphate. ATP + Pyridoxamine <=> ADP + Pyridoxamine phosphate (R02493, EC 2.7.1.35). Catalysed by pyridoxine kinase: BFC22_00395, BFC22_12020.

Name of this pathway: Vitamin B6 metabolism - Carnobacterium divergens
KEGG pathway cdj00750
Class: Metabolism > Metabolism of cofactors and vitamins

Modules complete in this genome
* Pyridoxal phosphate biosynthesis, R5P + glyceraldehyde-3P + glutamine => pyridoxal-P (M00916)
